A KEGG organism pathway
Organism: Sinorhizobium numidicum (Prokaryotes > Bacteria > Alphaproteobacteria > Sinorhizobium)
Projected from a reference pathway through KEGG orthologs, so not all of it need apply to this organism.

Reaction sequence 1
(1) beta-D-Glucose 6-phosphate => D-Glucono-1,5-lactone 6-phosphate. beta-D-Glucose 6-phosphate + NADP+ <=> D-Glucono-1,5-lactone 6-phosphate + NADPH + H+ (R02736, EC 1.1.1.363, 1.1.1.49). Catalysed by glucose-6-phosphate 1-dehydrogenase: zwf (PYH37_002918). Alternatively: beta-D-Glucose 6-phosphate + NAD+ <=> D-Glucono-1,5-lactone 6-phosphate + NADH + H+ (R10907, EC 1.1.1.363). Catalysed by glucose-6-phosphate 1-dehydrogenase: zwf.
(2) D-Glucono-1,5-lactone 6-phosphate => 6-Phospho-D-gluconate. D-Glucono-1,5-lactone 6-phosphate + H2O <=> 6-Phospho-D-gluconate (R02035, EC 3.1.1.31). Catalysed by 6-phosphogluconolactonase: pgl (PYH37_002917).
(3) 6-Phospho-D-gluconate => D-Ribulose 5-phosphate. 6-Phospho-D-gluconate + NADP+ <=> D-Ribulose 5-phosphate + CO2 + NADPH + H+ (R01528, EC 1.1.1.44). Catalysed by 6-phosphogluconate dehydrogenase: gndA (PYH37_004323). Alternatively: 6-Phospho-D-gluconate + NAD+ <=> D-Ribulose 5-phosphate + CO2 + NADH + H+ (R10221, EC 1.1.1.343). Catalysed by 6-phosphogluconate dehydrogenase: gndA.
(4) D-Ribulose 5-phosphate <=> D-Xylulose 5-phosphate (R01529, EC 5.1.3.1). Catalysed by ribulose-phosphate 3-epimerase: rpe (PYH37_001429), rpe (PYH37_004147).
(5) From the product of step 3: D-Ribulose 5-phosphate <=> D-Ribose 5-phosphate. D-Ribose 5-phosphate <=> D-Ribulose 5-phosphate (R01056, EC 5.3.1.6). Catalysed by ribose 5-phosphate isomerase A: rpiA (PYH37_004238).
(6) D-Ribose 5-phosphate + D-Xylulose 5-phosphate <=> Sedoheptulose 7-phosphate + D-Glyceraldehyde 3-phosphate. Sedoheptulose 7-phosphate + D-Glyceraldehyde 3-phosphate <=> D-Ribose 5-phosphate + D-Xylulose 5-phosphate (R01641, EC 2.2.1.1). Catalysed by transketolase: tkt (PYH37_001424), PYH37_001549, PYH37_003895, PYH37_003896, tkt (PYH37_005318).
(7) Sedoheptulose 7-phosphate + D-Glyceraldehyde 3-phosphate <=> D-Erythrose 4-phosphate + D-Fructose 6-phosphate (R08575, EC 2.2.1.2). Catalysed by transaldolase: fsa (PYH37_005589).
(8) D-Erythrose 4-phosphate + D-Xylulose 5-phosphate <=> D-Fructose 6-phosphate + D-Glyceraldehyde 3-phosphate. D-Fructose 6-phosphate + D-Glyceraldehyde 3-phosphate <=> D-Erythrose 4-phosphate + D-Xylulose 5-phosphate (R01067, EC 2.2.1.1). Catalysed by transketolase: tkt, PYH37_001549, PYH37_003895, PYH37_003896.
(9) D-Fructose 6-phosphate <=> alpha-D-Glucose 6-phosphate. alpha-D-Glucose 6-phosphate <=> D-Fructose 6-phosphate (R13199, EC 5.3.1.9). Catalysed by glucose-6-phosphate isomerase: pgi (PYH37_002697).
(10) alpha-D-Glucose 6-phosphate <=> beta-D-Glucose 6-phosphate (R02739, EC 5.3.1.9). Catalysed by glucose-6-phosphate isomerase: pgi.

Reaction sequence 2
(1) beta-D-Glucose 6-phosphate => D-Glucono-1,5-lactone 6-phosphate. Reaction R02736 (zwf), as in step 1 of reaction sequence 1.
(2) D-Glucono-1,5-lactone 6-phosphate => 6-Phospho-D-gluconate. Reaction R02035 (pgl), as in step 2 of reaction sequence 1.
(3) 6-Phospho-D-gluconate => 2-Dehydro-3-deoxy-6-phospho-D-gluconate. 6-Phospho-D-gluconate <=> 2-Dehydro-3-deoxy-6-phospho-D-gluconate + H2O (R02036, EC 4.2.1.12). Catalysed by phosphogluconate dehydratase: edd (PYH37_002916).
(4) 2-Dehydro-3-deoxy-6-phospho-D-gluconate <=> D-Glyceraldehyde 3-phosphate + Pyruvate (R05605, EC 4.1.2.14). Catalysed by 2-dehydro-3-deoxyphosphogluconate aldolase / (4S)-4-hydroxy-2-oxoglutarate aldolase: PYH37_005434.

Further reactions
  D-Fructose 1,6-bisphosphate <=> D-Glyceraldehyde 3-phosphate. D-Fructose 1,6-bisphosphate <=> Glycerone phosphate + D-Glyceraldehyde 3-phosphate (R01068, EC 4.1.2.13). Catalysed by fructose-bisphosphate aldolase, class I: PYH37_005322; fructose-bisphosphate aldolase, class II: fba (PYH37_000724), fba (PYH37_001425).
  D-Ribose 5-phosphate <=> 5-Phospho-alpha-D-ribose 1-diphosphate. ATP + D-Ribose 5-phosphate <=> AMP + 5-Phospho-alpha-D-ribose 1-diphosphate (R01049, EC 2.7.6.1). Catalysed by ribose-phosphate pyrophosphokinase: PYH37_004821.
  2-Dehydro-3-deoxy-D-gluconate => 2-Dehydro-3-deoxy-6-phospho-D-gluconate. ATP + 2-Dehydro-3-deoxy-D-gluconate <=> ADP + 2-Dehydro-3-deoxy-6-phospho-D-gluconate (R01541, EC 2.7.1.45). Catalysed by 2-dehydro-3-deoxygluconokinase: PYH37_004885.
  D-Xylulose 5-phosphate => D-Glyceraldehyde 3-phosphate. D-Xylulose 5-phosphate + Orthophosphate <=> Acetyl phosphate + D-Glyceraldehyde 3-phosphate + H2O (R01621, EC 4.1.2.9). Catalysed by xylulose-5-phosphate/fructose-6-phosphate phosphoketolase: PYH37_001174.
  D-Fructose 6-phosphate <=> D-Fructose 1,6-bisphosphate. Diphosphate + D-Fructose 6-phosphate <=> Orthophosphate + D-Fructose 1,6-bisphosphate (R00764, EC 2.7.1.90). Catalysed by diphosphate-dependent phosphofructokinase: PYH37_004660.
  D-Fructose 1,6-bisphosphate => D-Fructose 6-phosphate. D-Fructose 1,6-bisphosphate + H2O <=> D-Fructose 6-phosphate + Orthophosphate (R00762, EC 3.1.3.11). Catalysed by fructose-1,6-bisphosphatase I: PYH37_001422.
  alpha-D-Glucose 6-phosphate <=> beta-D-Fructose 6-phosphate (R02740, EC 5.3.1.9). Catalysed by glucose-6-phosphate isomerase: pgi.
  D-Gluconic acid => 6-Phospho-D-gluconate. ATP + D-Gluconic acid <=> ADP + 6-Phospho-D-gluconate (R01737, EC 2.7.1.12). Catalysed by gluconokinase: PYH37_000295, PYH37_001093, PYH37_006280.
  D-Glycerate => 2-Phospho-D-glycerate. D-Glycerate + ATP <=> 2-Phospho-D-glycerate + ADP (R08572, EC 2.7.1.165). Catalysed by glycerate 2-kinase: PYH37_002061, PYH37_005764.
  D-Glucono-1,5-lactone => D-Gluconic acid. D-Glucono-1,5-lactone + H2O <=> D-Gluconic acid (R01519, EC 3.1.1.17). Catalysed by gluconolactonase: PYH37_001257.
  D-Ribose <=> D-Ribose 5-phosphate. ATP + D-Ribose <=> ADP + D-Ribose 5-phosphate (R01051, EC 2.7.1.15). Catalysed by ribokinase: PYH37_000371, rbsK (PYH37_000922), PYH37_001910, PYH37_002626.
  alpha-D-Ribose 1-phosphate <=> D-Ribose 5-phosphate (R01057, EC 5.4.2.2, 5.4.2.7). Catalysed by phosphoglucomutase: PYH37_005397; phosphopentomutase: PYH37_002327.
  2-Deoxy-D-ribose 1-phosphate <=> 2-Deoxy-D-ribose 5-phosphate (R02749, EC 5.4.2.7). Catalysed by phosphopentomutase: PYH37_002327.
  2-Deoxy-D-ribose 5-phosphate <=> D-Glyceraldehyde 3-phosphate. 2-Deoxy-D-ribose 5-phosphate <=> D-Glyceraldehyde 3-phosphate + Acetaldehyde (R01066, EC 4.1.2.4). Catalysed by deoxyribose-phosphate aldolase: deoC (PYH37_000925), deoC (PYH37_002322).
  Deoxyribose <=> 2-Deoxy-D-ribose 5-phosphate. 2-Deoxy-D-ribose 5-phosphate + ADP <=> Deoxyribose + ATP (R02750, EC 2.7.1.15). Catalysed by ribokinase: PYH37_000371, rbsK, PYH37_001910, PYH37_002626.
  D-Glucose => D-Glucono-1,5-lactone. D-Glucose + Ubiquinone <=> D-Glucono-1,5-lactone + Ubiquinol (R06620, EC 1.1.5.2). Catalysed by quinoprotein glucose dehydrogenase: PYH37_003211.
  D-Ribose 1,5-bisphosphate => 5-Phospho-alpha-D-ribose 1-diphosphate. D-Ribose 1,5-bisphosphate + ATP <=> 5-Phospho-alpha-D-ribose 1-diphosphate + ADP (R06836, EC 2.7.4.23). Catalysed by ribose 1,5-bisphosphokinase: phnN (PYH37_000705).

Compounds on the reference map, across all species
Pyruvate; D-Glucose; D-Fructose 6-phosphate; D-Ribose 5-phosphate; D-Glyceraldehyde 3-phosphate; 5-Phospho-alpha-D-ribose 1-diphosphate; D-Ribose; 3-Phospho-D-glycerate; D-Glucono-1,5-lactone; D-Ribulose 5-phosphate; 2-Dehydro-3-deoxy-D-gluconate; beta-D-Glucose; D-Xylulose 5-phosphate; D-Gluconic acid; D-Glycerate; D-Erythrose 4-phosphate; 6-Phospho-D-gluconate; D-Fructose 1,6-bisphosphate; D-Glyceraldehyde; alpha-D-Ribose 1-phosphate; 2-Phospho-D-glycerate; alpha-D-Glucose 6-phosphate; 2-Deoxy-D-ribose 1-phosphate; 2-Deoxy-D-ribose 5-phosphate; D-Ribose 1,5-bisphosphate; beta-D-Glucose 6-phosphate; D-Ribulose 1,5-bisphosphate; 6-Phospho-2-dehydro-D-gluconate; D-Glucono-1,5-lactone 6-phosphate; Deoxyribose; Sedoheptulose; 2-Amino-2-deoxy-D-gluconate; 2-Dehydro-3-deoxy-6-phospho-D-gluconate; Sedoheptulose 7-phosphate; D-arabino-Hex-3-ulose 6-phosphate; 2-Keto-D-gluconic acid; D-Glucosaminate-6-phosphate

This pathway is Pentose phosphate pathway - Sinorhizobium numidicum.
KEGG pathway enu00030
Class: Metabolism > Carbohydrate metabolism

The pentose phosphate pathway is a process of glucose turnover that produces NADPH as reducing equivalents and pentoses as essential parts of nucleotides. There are two different phases in the pathway. One is irreversible oxidative phase in which glucose-6P is converted to ribulose-5P by oxidative decarboxylation, and NADPH is generated. The other is reversible non-oxidative phase in which phosphorylated sugars are interconverted to generate xylulose-5P, ribulose-5P, and ribose-5P. Phosphoribosyl pyrophosphate (PRPP) formed from ribose-5P is an activated compound used in the biosynthesis of histidine and purine/pyrimidine nucleotides. This pathway map also shows the Entner-Doudoroff pathway where 6-P-gluconate is dehydrated and then cleaved into pyruvate and glyceraldehyde-3P.

Modules complete in this genome
  Glucuronate degradation, glucuronate => pyruvate + glyceraldehyde-3P (M00061)
  Pentose phosphate pathway (Pentose phosphate cycle) (M00004)
  PRPP biosynthesis, ribose-5P => PRPP (M00005)
  Pentose phosphate pathway, oxidative phase, glucose-6P => ribulose-5P (M00006)
  Pentose phosphate pathway, non-oxidative phase, fructose-6P => ribose-5P (M00007)
  Entner-Doudoroff pathway, glucose-6P => glyceraldehyde-3P + pyruvate (M00008)

Related pathways
  Glycolysis / Gluconeogenesis; Pentose and glucuronate interconversions; Galactose metabolism; Purine metabolism; Pyrimidine metabolism; Histidine metabolism; Glyoxylate and dicarboxylate metabolism; Vitamin B6 metabolism
